XMP biosynthesis via de novo pathway in Tabrizicola oligotrophica

Class: Purine metabolism. Proteins placed by automatic annotation (unreviewed entries).

Sub-pathway: XMP from IMP
Step 1 of 1: IMP dehydrogenase (EC 1.1.1.205). Genes: guaB (G4Z14_02290, A0A6M0QRP9)
  IMP + NAD(+) + H2O = XMP + NADH + H(+) [RHEA:11708]
